MapMan bin: DNA damage response > nucleotide excision repair (NER) > multi-functional TFIIh complex > core module > subunit SSL2/XPB
Species: Punica granatum
Database: MapMan bin assignment (PLAZA 5.0)
Identifier: 14.6.3.2.3
Parent bin: DNA damage response > nucleotide excision repair (NER) > multi-functional TFIIh complex > core module

Genes assigned to this bin (1):
- PGR042G0359
